Organism: Paenacidovorax monticola KACC 19171, genome GCF_014489595.1 (Betaproteobacteria); 6 of 9 orthologous groups of one pathway present.

- FolE, GTP cyclohydrolase I (COG0302; EC 3.5.4.16): H9L24_RS20200 (WP_246483504.1, 233 aa)
- NIF3, GTP cyclohydrolase II (COG0327; EC 3.5.4.16): H9L24_RS19865 (WP_187736079.1, 250 aa)
- FolB, Dihydroneopterin aldolase (COG1539; EC 4.1.2.25): H9L24_RS17965 (WP_187738382.1, 123 aa)
- FolK, 7,8-dihydro-6-hydroxymethylpterin-pyrophosphokinase (COG0801; EC 2.7.6.3): H9L24_RS21145 (WP_187736276.1, 168 aa)
- FolC, Folylpolyglutamate synthase/Dihydrofolate synthase (COG0285; EC 6.3.2.12;EC 6.3.2.17): H9L24_RS02560 (WP_187736861.1, 441 aa)
- FolA, Dihydrofolate reductase (COG0262; EC 1.5.1.3): H9L24_RS06575 (WP_187737477.1, 182 aa), H9L24_RS07670 (WP_187737648.1, 166 aa), H9L24_RS09825 (WP_187737984.1, 215 aa), H9L24_RS14455 (WP_246483430.1, 73 aa), H9L24_RS14460 (WP_187735252.1, 118 aa)
Not found in this genome: FolE2 (COG1469), PhoA (COG1785), FolP (COG0294)

Pathway or system: Folate biosynthesis.
